Clusters of the STRING functional association network
Organism: Aneurinibacillus aneurinilyticus ATCC 12856
Each line gives the genes, then the name.

ERI09925.1, ERI09926.1, ERI09927.1, ERI09928.1, ERI09929.1, ERI08520.1, ERI08522.1, ERI08523.1, ERI08524.1, ERI05937.1, ERI05938.1, ERI05939.1, ERI05940.1, ERI05941.1 -> Nickel cation transmembrane transporter activity, and Oligopeptide/dipeptide ABC transporter, C-terminal
ERI05937.1, ERI05938.1, ERI05939.1, ERI05940.1, ERI05941.1 -> Oligopeptide/dipeptide ABC transporter, C-terminal, and Nickel cation transmembrane transporter activity
ERI09925.1, ERI09926.1, ERI09927.1, ERI09928.1, ERI09929.1 -> Oligopeptide/dipeptide ABC transporter, C-terminal, and Solute-binding protein family 5, conserved site
ERI08566.1, ERI08567.1, ERI08568.1, ERI08569.1, ERI08570.1 -> Nickel cation transmembrane transporter activity, and Solute-binding protein family 5, conserved site
ERI04394.1, ERI04395.1, ERI04396.1, ERI04397.1, ERI04398.1, ERI04399.1, ERI04400.1 -> Mixed, incl. Mtb iron assimilation by chelation, and Phosphodiester glycosidase
ERI11611.1, ERI11612.1, ERI11181.1, ERI11183.1, ERI11184.1, ERI11185.1, ERI11186.1, ERI11187.1, ERI11189.1, ERI10384.1, ERI10385.1, ERI10386.1, ERI10387.1, ERI10388.1, ERI10389.1, ERI10032.1, ERI10012.1, ERI10014.1, ERI10015.1, ERI09692.1, ERI09693.1, ERI09694.1, ERI09505.1, ERI09506.1, ERI09507.1, ERI09508.1, ERI09509.1, ERI09510.1, ERI09511.1, ERI09512.1, ERI09531.1, ERI09532.1, ERI09533.1, ERI09534.1, ERI09535.1, ERI09536.1, ERI09537.1, ERI09271.1, ERI09272.1, ERI09273.1, ERI09274.1, ERI08117.1, ERI08118.1, ERI08119.1, ERI08121.1, ERI08125.1, ERI08107.1, ERI08108.1, ERI08109.1, ERI08072.1, ERI08073.1, ERI08074.1, ERI06987.1, ERI06988.1, ERI06989.1, ERI06990.1 -> Mixed, incl. ABC-2 family transporter protein, and ABC transporter-like, ATP-binding domain
ERI11611.1, ERI11612.1, ERI11181.1, ERI11183.1, ERI11184.1, ERI11185.1, ERI11186.1, ERI11187.1, ERI11189.1, ERI10384.1, ERI10385.1, ERI10386.1, ERI10387.1, ERI10388.1, ERI10389.1, ERI10012.1, ERI10014.1, ERI10015.1, ERI09692.1, ERI09693.1, ERI09694.1, ERI09505.1, ERI09506.1, ERI09507.1, ERI09508.1, ERI09509.1, ERI09510.1, ERI09511.1, ERI09512.1, ERI09271.1, ERI09272.1, ERI09273.1, ERI09274.1, ERI08107.1, ERI08108.1, ERI08109.1, ERI08072.1, ERI08073.1, ERI08074.1 -> Mixed, incl. ABC-2 family transporter protein, and ABC transporter-like, ATP-binding domain
ERI11181.1, ERI11183.1, ERI11184.1, ERI11185.1, ERI11186.1, ERI11187.1, ERI11189.1, ERI10012.1, ERI10014.1, ERI10015.1, ERI08107.1, ERI08108.1, ERI08109.1, ERI08072.1, ERI08073.1, ERI08074.1 -> Mixed, incl. ABC-2 family transporter protein, and Pectin lyase fold
ERI10012.1, ERI10014.1, ERI10015.1, ERI08072.1, ERI08073.1, ERI08074.1 -> Mixed, incl. ABC-2 family transporter protein, and Transcriptional regulator PadR-like family
ERI11183.1, ERI11184.1, ERI11185.1, ERI11186.1, ERI11187.1 -> Mixed, incl. Pectin lyase fold, and ABC-2 family transporter protein
ERI09619.1, msrA, ERI08968.1, ERI07761.1, ERI07762.1 -> Mixed, incl. Redoxin, and Pyridine nucleotide-disulphide oxidoreductase
ERI11611.1, ERI11612.1, ERI10384.1, ERI10385.1, ERI10386.1, ERI10387.1, ERI10388.1, ERI10389.1, ERI09692.1, ERI09693.1, ERI09694.1, ERI09505.1, ERI09506.1, ERI09507.1, ERI09508.1, ERI09509.1, ERI09510.1, ERI09511.1, ERI09512.1 -> Mixed, incl. ABC-2 family transporter protein, and Enzyme activator activity
ERI11611.1, ERI11612.1, ERI10384.1, ERI10385.1, ERI10386.1, ERI10387.1, ERI10388.1, ERI10389.1, ERI09692.1, ERI09693.1, ERI09694.1 -> Mixed, incl. ABC-2 family transporter protein, and YxeA-like superfamily
ERI10384.1, ERI10385.1, ERI10386.1, ERI10387.1, ERI09693.1 -> ABC-2 family transporter protein, and YxeA-like superfamily
ERI09505.1, ERI09506.1, ERI09507.1, ERI09508.1, ERI09509.1, ERI09510.1 -> ABC-2 family transporter protein, and ABC transporter-like, ATP-binding domain
ERI10032.1, ERI09531.1, ERI09532.1, ERI09533.1, ERI09534.1, ERI09535.1, ERI09536.1, ERI09537.1, ERI08117.1, ERI08118.1, ERI08119.1, ERI08121.1, ERI08125.1, ERI06987.1, ERI06988.1, ERI06989.1, ERI06990.1 -> Mixed, incl. Helix_turn_helix gluconate operon transcriptional repressor, and ABC-2 membrane transporter-like
ERI10032.1, ERI08117.1, ERI08118.1, ERI08119.1, ERI08121.1, ERI08125.1, ERI06987.1, ERI06988.1, ERI06989.1, ERI06990.1 -> Mixed, incl. ABC-2 membrane transporter-like, and Helix_turn_helix gluconate operon transcriptional repressor
ERI08117.1, ERI08118.1, ERI08119.1, ERI08121.1, ERI08125.1 -> Mixed, incl. S-layer homology domain, and Helix_turn_helix gluconate operon transcriptional repressor
ERI10032.1, ERI06987.1, ERI06988.1, ERI06989.1, ERI06990.1 -> ABC-2 membrane transporter-like, and Helix_turn_helix gluconate operon transcriptional repressor
ERI09533.1, ERI09534.1, ERI09535.1, ERI09536.1, ERI09537.1 -> Mixed, incl. Domain of unknown function DUF4162, and ABC-2 family transporter protein
ERI08814.1, ERI08815.1, ERI08816.1, ERI08817.1, ERI08818.1, ERI08819.1, ERI08821.1, ERI08822.1, ERI08823.1, ERI08824.1, ERI08825.1, ERI08826.1 -> Mixed, incl. ABC-2 family transporter protein, and Protein of unknown function DUF3993
ERI08822.1, ERI08823.1, ERI08824.1, ERI08825.1, ERI08826.1 -> ABC-2 family transporter protein, and Protein of unknown function DUF350
ERI08814.1, ERI08815.1, ERI08816.1, ERI08817.1, ERI08818.1, ERI08819.1 -> Mixed, incl. Protein of unknown function DUF3993, and FeS cluster biogenesis
ERI08990.1, ERI08991.1, ERI08992.1, ERI08993.1, ERI08994.1 -> Mixed, incl. ABC transporter-like, ATP-binding domain
mntH, ERI11453.1, ERI11454.1, ERI11455.1, ERI11456.1, ERI11457.1, ERI11069.1, ERI10418.1, ERI09700.1, ERI09701.1, ERI09702.1, ERI09703.1, ERI09704.1, ERI09705.1, ERI09706.1, ERI09707.1, ERI09708.1, ERI09709.1, ERI09712.1, ERI09713.1, ERI09714.1, ERI09715.1, ERI09716.1, ERI09717.1, ERI09718.1, ERI09719.1, ERI09720.1, ERI08220.1, ERI08221.1, ERI08222.1, ERI08011.1, mntR, ERI08013.1, ERI08014.1, ERI08016.1, ERI07714.1, ERI07146.1, ERI05550.1, ERI05551.1 -> Mostly uncharacterized, incl. ABC transporter, TroCD-like, and Iron ion transmembrane transport
ERI09700.1, ERI09701.1, ERI09702.1, ERI09703.1, ERI09704.1, ERI09705.1, ERI09706.1, ERI09707.1, ERI09708.1, ERI09709.1, ERI09712.1, ERI09713.1, ERI09714.1, ERI09715.1, ERI09720.1, ERI08220.1, ERI08221.1, ERI08222.1, ERI05550.1, ERI05551.1 -> Mixed, incl. Iron ion transmembrane transport, and Ferrous iron transporter FeoA domain
ERI09703.1, ERI09704.1, ERI09705.1, ERI09706.1, ERI09707.1, ERI09708.1, ERI09709.1, ERI09712.1, ERI09713.1, ERI09714.1, ERI09715.1, ERI09720.1 -> Mostly uncharacterized, incl. Protein of unknown function DUF485, and PspA/IM30
ERI09703.1, ERI09704.1, ERI09705.1, ERI09706.1, ERI09707.1, ERI09708.1, ERI09709.1 -> Mixed, incl. Protein of unknown function DUF485, and Sodium/solute symporter, conserved site
ERI09712.1, ERI09713.1, ERI09714.1, ERI09715.1, ERI09720.1 -> Mixed, incl. PspA/IM30, and Protein of unknown function DUF350
ERI09700.1, ERI09701.1, ERI09702.1, ERI08221.1, ERI08222.1 -> Iron ion transmembrane transport, and Ferrous iron transporter FeoA domain
mntH, ERI11453.1, ERI11454.1, ERI11455.1, ERI11456.1, ERI11457.1, ERI11069.1, ERI10418.1, ERI09716.1, ERI09717.1, ERI09718.1, ERI09719.1, ERI08011.1, mntR, ERI08013.1, ERI08014.1, ERI08016.1, ERI07714.1, ERI07146.1 -> Mixed, incl. ABC transporter, TroCD-like, and Ferric-uptake regulator
mntH, ERI11453.1, ERI11454.1, ERI11455.1, ERI11456.1, ERI11457.1, ERI09716.1, ERI09717.1, ERI09718.1, ERI09719.1 -> Mixed, incl. ABC transporter, TroCD-like, and Adhesin B
mntH, ERI11454.1, ERI11455.1, ERI11456.1, ERI11457.1 -> ABC transporter, TroCD-like, and Adhesin B
ERI08011.1, mntR, ERI08013.1, ERI08014.1, ERI08016.1 -> Mixed, incl. Iron dependent repressor, and Lipid degradation
hemA, ERI11563.1, hemC, ERI11565.1, ERI11566.1, hemL, ERI08142.1, ERI07981.1, cobD, ERI07700.1, ERI07701.1, ERI07702.1, cobS, ERI07704.1, ERI07705.1, ERI07706.1, ERI07707.1, ERI07708.1, cobQ, ERI07710.1, cobT, hemL-2, ERI06655.1, ERI06155.1, hemH, hemE, cbiM, cbiN, ERI05179.1, ERI05180.1, ERI05181.1, ERI05182.1, ERI05183.1, ERI05184.1, cbiD, ERI05186.1, ERI05187.1, ERI05188.1, ERI05189.1, cbiA, ERI05191.1 -> Tetrapyrrole biosynthetic process, and Cobalt ion transport
cobD, ERI07700.1, ERI07701.1, ERI07702.1, cobS, ERI07704.1, ERI07705.1, ERI07706.1, ERI07707.1, cobQ, ERI07710.1, cobT, cbiM, cbiN, ERI05179.1, ERI05180.1, ERI05181.1, ERI05182.1, ERI05183.1, ERI05184.1, cbiD, ERI05186.1, ERI05187.1, ERI05188.1, ERI05189.1, cbiA -> Cobalamin metabolic process, and Cobalt ion transport
cbiM, cbiN, ERI05179.1, ERI05180.1, ERI05181.1, ERI05182.1, ERI05183.1, ERI05184.1, cbiD, ERI05186.1, ERI05187.1, ERI05188.1, ERI05189.1, cbiA -> Cobalamin metabolic process, and CbiX
ERI05181.1, ERI05184.1, ERI05186.1, ERI05187.1, ERI05188.1, ERI05189.1 -> Tetrapyrrole methylase, subdomain 2, and Cobalamin metabolic process
ERI11452.1, tpx, ERI09293.1, ERI08255.1, ERI07797.1 -> Superoxide dismutase activity, and Redoxin
cobD, ERI07700.1, ERI07702.1, cobS, ERI07704.1, ERI07705.1, ERI07706.1, ERI07707.1, cobQ, cobT -> Mixed, incl. Cobalamin biosynthesis, and Phosphoglycerate mutase family
